Vitamin B6 metabolism - Pseudomonas soli
KEGG pathway pmos00750
Organism: Pseudomonas soli (Prokaryotes > Bacteria > other Gammaproteobacteria > Pseudomonas)
Derived from the reference map by orthology, which does not show that the pathway is active here.
Only part of this genome's gene assignments is listed here.
Class: Metabolism > Metabolism of cofactors and vitamins

Reactions
- D-Erythrose 4-phosphate <=> 4-Phospho-D-erythronate. D-Erythrose 4-phosphate + NAD+ + H2O <=> 4-Phospho-D-erythronate + NADH + H+ (R01825, EC 1.2.1.72). Catalysed by D-erythrose 4-phosphate dehydrogenase: gapA (O165_020560).
- O-Phospho-4-hydroxy-L-threonine => 4-Hydroxy-L-threonine. O-Phospho-4-hydroxy-L-threonine + H2O <=> 4-Hydroxy-L-threonine + Orthophosphate (R05086, EC 4.2.3.1). Catalysed by threonine synthase: O165_017500.

Modules complete in this genome
- Pyridoxal phosphate biosynthesis, erythrose-4P => pyridoxal-P (M00124)
